A KEGG organism pathway
Organism: Enterococcus sp. SB12 (Prokaryotes > Bacteria > Bacilli > Enterococcus)
Genes are placed on KEGG's reference pathway by orthology. The organism may not use every step.
Only part of this genome's gene assignments is listed here.

## Reactions
* D-Glucose 1-phosphate => UDP-glucose. UTP + D-Glucose 1-phosphate <=> Diphosphate + UDP-glucose (R00289, EC 2.7.7.9). Catalysed by UTP--glucose-1-phosphate uridylyltransferase: galU (RBL01_003860), galU (RBL01_009755).
* D-Ribulose 5-phosphate <=> D-Xylulose 5-phosphate (R01529, EC 5.1.3.1). Catalysed by ribulose-phosphate 3-epimerase: rpe (RBL01_011870).
* L-Arabinose <=> L-Ribulose (R01761, EC 5.3.1.4). Catalysed by L-arabinose isomerase: araA (RBL01_010285).

The pathway described above: Pentose and glucuronate interconversions - Enterococcus sp. SB12
KEGG pathway enq00040
Class: Metabolism > Carbohydrate metabolism
